L-arginine biosynthesis I (via L-ornithine) in Penicillium roqueforti
Subsystem of Proqueforti (Penicillium-GEMs), a genome-scale metabolic model of Penicillium roqueforti. It holds 8 reactions and 10 genes.
The model file names no subsystems; reactions are grouped by the subsystem or pathway that their identifiers have in BiGG, VMH, KEGG or MetaCyc, so a group may be only a fragment of its pathway.

reaction | equation | compartment | EC | gene rule | PMID
no name ENZRXN3O-1591 | L-citrulline + L-aspartate + ATP -> diphosphate + L-arginino-succinate + AMP + H+ | CCO-CYTOSOL | - | LCP9604111_5716 [PROQFM164_S03g001256] | -
no name ARGSUCCINLYA-ENZRXN | L-arginino-succinate -> L-arginine + fumarate | CCO-CYTOSOL | - | PROQFM164_S02g002331 | -
no name ENZRXN66-581 | hydrogencarbonate + H2O + L-glutamine + 2 ATP -> phosphate + carbamoyl phosphate + 2 ADP + 2 H+ + L-glutamate | CCO-CYTOSOL | - | ((PROQFM164_S02g001644)) or ((cpa1 [PROQFM164_S01g003263]) and (LCP9604111_8552 [PROQFM164_S01g001527])) | -
no name ENZRXN-22266 | L-glutamate + acetyl-CoA -> CoA + N-acetyl-L-glutamate + H+ | CCO-CYTOSOL | - | PROQFM164_S04g000917 or arg2 [PROQFM164_S02g001795] | -
no name ACETYLGLUTKIN-ENZRXN | ATP + N-acetyl-L-glutamate -> N-acetylglutamyl-phosphate + ADP | CCO-CYTOSOL | - | PROQFM164_S01g001158 | -
no name N-ACETYLGLUTPREDUCT-ENZRXN | N-acetylglutamyl-phosphate + H+ + NADPH -> N-acetyl-L-glutamate 5-semialdehyde + phosphate + NADP+ | CCO-CYTOSOL | - | PROQFM164_S01g001158 | -
no name ENZRXN3O-1580 | L-glutamate + N-acetyl-L-glutamate 5-semialdehyde -> 2-oxoglutarate + N-acetyl-L-ornithine | CCO-CYTOSOL | - | LCP9604111_9585 [PROQFM164_S06g000129] | -
no name ENZRXN-1341 | N-acetyl-L-ornithine + H2O -> L-ornithine + acetate | CCO-CYTOSOL | - | PROQFM164_S03g001753 | -